Tricarboxylic acid cycle in Natrinema salaciae

Class: Carbohydrate metabolism. Proteins placed by automatic annotation (unreviewed entries).

Sub-pathway: (S)-malate from fumarate
Step 1 of 1: fumarate hydratase (EC 4.2.1.2). Genes: fumC (SAMN04489841_1271, A0A1H9EEY8)
  (S)-malate = fumarate + H2O [RHEA:12460]

Sub-pathway: isocitrate from oxaloacetate
Step 1 of 2: citrate synthase (unknown stereospecificity) (EC 2.3.3.16); citrate (Si)-synthase (EC 2.3.3.1). Genes: SAMN04489841_3011 (A0A1H9LLU7)
  oxaloacetate + acetyl-CoA + H2O = citrate + CoA + H(+) [RHEA:16845]

Sub-pathway: succinate from succinyl-CoA (ligase route)
Step 1 of 1: succinate--CoA ligase (ADP-forming) (EC 6.2.1.5); succinate--CoA ligase (GDP-forming) (EC 6.2.1.4). Genes: sucC (SAMN04489841_0606, A0A1H9B1B9), sucD (SAMN04489841_0607, A0A1H9B2E2)
  succinate + ATP + CoA = succinyl-CoA + ADP + phosphate [RHEA:17661]
  GTP + succinate + CoA = succinyl-CoA + GDP + phosphate [RHEA:22120]
